Pathway: mTOR signaling pathway - Phyllopteryx taeniolatus (common seadragon)
KEGG pathway ptao04150
Organism: Phyllopteryx taeniolatus (common seadragon) (Eukaryotes > Animals > Fishes > other Teleostei)
Derived from the reference map by orthology, which does not show that the pathway is active here.
Class: Environmental Information Processing > Signal transduction

## Interactions and regulation (reference wiring, genes placed by orthology)
  L-Leucine inhibits sesn2.
  sesn2 inhibits mios group (mios, seh1l, wdr24, wdr59, sec13).
  mios group inhibits depdc5/nprl2/nprl3.
  depdc5/nprl2/nprl3 inhibits rraga.
  rraga binds rragca/133471462 [RRAGC_D].
  L-Arginine inhibits castor1.
  castor1 inhibits mios group.
  castor1 binds castor2.
  slc7a5/133482594 [SLC7A5] binds slc3a2a/133479631 [SLC3A2]/si:dkey-202g17.3.
  AMP activates prkaa2/prkaa1.
  prkaa2/prkaa1 activates the complex of tsc1b/tsc2 + tbc1d7 by phosphorylation.
  prkaa2/prkaa1 inhibits mtor by phosphorylation.
  The complex of tsc1b/tsc2 + tbc1d7 inhibits rhebl1/rheb.
  rhebl1/rheb activates mtor.
  mtor binds mlst8, telo2, rptor and tti1.
  mtor activates clip1b/clip1a, 133471521 [GRB10]/133480191 [GRB10], lpin1b group (lpin1b, lpin1a, lpin2, 133470380 [LPIN], zgc:123305) and rps6kb1a/rps6kb1b/133477410 [RPS6KB] by phosphorylation.
  mtor inhibits ulk1a/ulk1b and eif4ebp1/133465085 [EIF4EBP1] by phosphorylation.
  telo2 binds tti1.
  eif4ebp1/133465085 [EIF4EBP1] inhibits eif4e2rs1 group (eif4e2rs1, eif4e1c, eif4eb, eif4e2, 133484647 [EIF4E]).
  rps6kb1a/rps6kb1b/133477410 [RPS6KB] activates 133484079 [EIF4B] and rps6 by phosphorylation.
  The complex of stk11 + strada/stradb + cab39/cab39l1/cab39l activates prkaa2/prkaa1 by phosphorylation.
  slc38a9 activates lamtor1 group (lamtor1, lamtor2, lamtor3, lamtor4, lamtor5).
  lamtor1 group activates the complex of rraga + rragca/133471462 [RRAGC_D].
  The complex of rraga + rragca/133471462 [RRAGC_D] activates mtor.
  atp6v1ab group (atp6v1ab, atp6v1b2a, atp6v1d, atp6v1e1b, atp6v1f, atp6v1g1, atp6v1h, 133467372 [ATPeV1A], 133478751 [ATPeV1E]) activates lamtor1 group.
  fnip1 binds flcn.
  The complex of flcn + fnip1 activates the complex of rraga + rragca/133471462 [RRAGC_D].
  skp2 group (skp2, 133480038 [SKP2], 133480041 [SKP2], 133480043 [SKP2]) inhibits rraga by ubiquitination.
  rnf152 inhibits rraga by ubiquitination.
  wnt1 group (wnt1, wnt2, wnt2ba, wnt3, wnt3a, wnt4b, wnt4, wnt5b, wnt5a, wnt6b, wnt7ba, wnt7bb, wnt7ab, wnt8b, wnt9b, wnt9a, wnt10b, wnt10a, wnt11, wnt16, 133478091 [WNT2], 133484729 [WNT8], 133484733 [WNT8]) activates the complex of fzd2 group (fzd2, fzd3a, fzd4, fzd8a, fzd5, fzd10, fzd9b, 133484297 [FZD1_7], 133486822 [FZD1_7], 133474294 [FZD3], 133488991 [FZD5_8], 133479470 [FZD6]) + lrp6.
  The complex of fzd2 group + lrp6 activates dvl2 group (dvl2, 133478066 [DVL], 133482392 [DVL], 133488496 [DVL]).
  dvl2 group inhibits gsk3ba.
  gsk3ba activates the complex of tsc1b/tsc2 + tbc1d7 by phosphorylation.
  tnfa activates tnfrsf1a/si:ch211-112c15.8.
  tnfrsf1a/si:ch211-112c15.8 activates ikbkb.
  ikbkb inhibits the complex of tsc1b/tsc2 + tbc1d7 by phosphorylation.
  fzd2 group binds lrp6.
  ddit4/133485585 [DDIT4] activates the complex of tsc1b/tsc2 + tbc1d7.
  deptor/si:dkeyp-97e7.9 inhibits mtor.
  ptenb/ptena inhibits Phosphatidylinositol-3,4,5-trisphosphate by phosphorylation.
  Phosphatidylinositol-3,4,5-trisphosphate activates pdpk1b.
  pdpk1b activates akt3b group (akt3b, akt2, akt3a, akt1) by phosphorylation.
  akt3b group activates 133469133 [IKBKA]/133485849 [IKBKA].
  akt3b group inhibits akt1s1 and the complex of tsc1b/tsc2 + tbc1d7 by phosphorylation.
  akt1s1 inhibits rptor and mtor.
  133469133 [IKBKA]/133485849 [IKBKA] activates mtor by phosphorylation.
  mtor binds 133475595 [RICTOR].
  mtor activates rhoab group (rhoab, 133478102 [RHOA], 133483373 [RHOA], 133484190 [RHOA], 133486779 [RHOA]), prkcab group (prkcab, prkcbb, prkcg, 133477529 [PRKCA], 133477257 [PRKCB]) and sgk1/si:ch211-195b13.1 by phosphorylation.
  133475595 [RICTOR] binds mapkap1 and prr5a/133471950 [PRR5]/133478710 [PRR5].
  igf1 group (igf1, igf3, ins, 133467349 [INS], 133485005 [INS]) activates igf1rb group (igf1rb, igf1ra, insrb, insra).
  igf1rb group activates grb2b and si:ch211-284e13.4/si:ch73-335l21.1.
  grb2b activates sos2/133476943 [SOS].
  sos2/133476943 [SOS] activates kras/133477792 [HRAS]/zgc:55558.
  kras/133477792 [HRAS]/zgc:55558 activates braf/raf1a.
  braf/raf1a activates map2k1/map2k2a by phosphorylation.
  map2k1/map2k2a activates mapk3/mapk1 by phosphorylation.
  mapk3/mapk1 activates rps6ka2 group (rps6ka2, rps6kal, rps6ka1, 133469922 [RPS6KA]) by phosphorylation.
  mapk3/mapk1 inhibits the complex of tsc1b/tsc2 + tbc1d7 by phosphorylation.
  rps6ka2 group inhibits the complex of tsc1b/tsc2 + tbc1d7 by phosphorylation.
  si:ch211-284e13.4/si:ch73-335l21.1 activates pik3ca group (pik3ca, pik3cb, pik3cd, pik3r2, pik3r1, zgc:158659, 133488681 [PIK3CA_B_D], 133475742 [PIK3R1_2_3], 133480513 [PIK3R1_2_3], 133488429 [PIK3R1_2_3]) by phosphorylation.
  pik3ca group activates Phosphatidylinositol-3,4,5-trisphosphate.
  pik3ca group activates mtor by phosphorylation.
  133471521 [GRB10]/133480191 [GRB10] inhibits igf1rb group.
  rps6kb1a/rps6kb1b/133477410 [RPS6KB] inhibits si:ch211-284e13.4/si:ch73-335l21.1 by phosphorylation.

## Genes
  133478091: wingless-type MMTV integration site family, member 2 [K00182]
  wnt2 (133478144): protein Wnt-2 isoform X1 [K00182]
  wnt2ba (133483335): wingless-type MMTV integration site family, member 2Ba [K00182]
  wnt3 (133469114): proto-oncogene Wnt-3 [K00312]
  wnt3a (133488826): protein Wnt-3a [K00312]
  wnt4b (133479496): wingless-type MMTV integration site family, member 4b isoform X1 [K00408]
  wnt4 (133483964): protein Wnt-4a [K00408]
  wnt5b (133472303): protein Wnt-5b isoform X1 [K00444]
  wnt5a (133489557): protein Wnt-5a isoform X1 [K00444]
  wnt6b (133486763): protein Wnt-6 [K00445]
  wnt7ba (133472214): protein Wnt-7b [K00572]
  wnt7bb (133478062): protein Wnt-7b isoform X1 [K00572]
  wnt7ab (133487525): wingless-type MMTV integration site family, member 7 [K00572]
  133484729: wingless-type MMTV integration site family, member 8 [K00714]
  133484733: wingless-type MMTV integration site family, member 8 [K00714]
  wnt8b (133486170): protein Wnt-8b isoform X1 [K00714]
  zgc:158659 (133472337): phosphatidylinositol 4,5-bisphosphate 3-kinase catalytic subunit alpha isoform isoform X1 [K00922; EC 2.7.1.153]
  pik3ca (133480430): phosphatidylinositol 4,5-bisphosphate 3-kinase catalytic subunit alpha isoform isoform X1 [K00922; EC 2.7.1.153]
  pik3cb (133481943): phosphatidylinositol 4,5-bisphosphate 3-kinase catalytic subunit beta isoform isoform X1 [K00922; EC 2.7.1.153]
  pik3cd (133482017): phosphatidylinositol 4,5-bisphosphate 3-kinase catalytic subunit delta isoform isoform X1 [K00922; EC 2.7.1.153]
  133488681: phosphatidylinositol 4,5-bisphosphate 3-kinase catalytic subunit alpha isoform isoform X1 [K00922; EC 2.7.1.153]
  wnt9b (133466402): protein Wnt-9b [K01064]
  wnt9a (133489195): protein Wnt-9a [K01064]
  ptenb (133469083): phosphatidylinositol 3,4,5-trisphosphate 3-phosphatase and dual-specificity protein phosphatase PTEN [K01110; EC 3.1.3.16, 3.1.3.48, 3.1.3.67]
  ptena (133485661): phosphatase and tensin homolog A isoform X1 [K01110; EC 3.1.3.16, 3.1.3.48, 3.1.3.67]
  wnt10b (133478389): protein Wnt-10b [K01357]
  wnt10a (133486945): protein Wnt-10a [K01357]
  wnt11 (133467559): protein Wnt-11 [K01384]
  wnt16 (133472192): protein Wnt-16 [K01558]
  atp6v1h (133488633): V-type H+-transporting ATPase subunit H [K02144]
  133467372: V-type proton ATPase catalytic subunit A isoform X1 [K02145; EC 7.1.2.2]
  atp6v1ab (133470410): V-type proton ATPase catalytic subunit A [K02145; EC 7.1.2.2]
  atp6v1b2a (133485396): V-type proton ATPase subunit B, kidney isoform [K02147]
  atp6v1d (133468058): V-type H+-transporting ATPase subunit D [K02149]
  atp6v1e1b (133471769): V-type H+-transporting ATPase subunit E [K02150]
  133478751: V-type H+-transporting ATPase subunit E [K02150]
  atp6v1f (133472206): V-type H+-transporting ATPase subunit F [K02151]
  atp6v1g1 (133490338): V-type H+-transporting ATPase subunit G [K02152]
  fzd2 (133465681): frizzled-2 [K02235]
  fzd3a (133468634): frizzled-3a isoform X1 [K02329]
  133474294: frizzled 3 [K02329]
  dvl2 (133472772): segment polarity protein dishevelled homolog DVL-2 isoform X1 [K02353]
  133478066: segment polarity protein dishevelled [K02353]
  133482392: segment polarity protein dishevelled [K02353]
  133488496: segment polarity protein dishevelled [K02353]
  fzd4 (133482496): frizzled-4 [K02354]
  fzd8a (133470418): frizzled-8a isoform X1 [K02375]
  fzd5 (133487126): frizzled-5 [K02375]
  133488991: frizzled 5/8 [K02375]
  133479470: frizzled 6 [K02376]
  133484297: frizzled 1/7 [K02432]
  133486822: frizzled 1/7 [K02432]
  133475742: phosphatidylinositol 3-kinase regulatory subunit alpha-like isoform X1 [K02649]
  133480513: phosphatidylinositol 3-kinase regulatory subunit gamma-like isoform X1 [K02649]
  133488429: phosphatidylinositol 3-kinase regulatory subunit gamma-like isoform X1 [K02649]
  pik3r2 (133488628): phosphatidylinositol 3-kinase regulatory subunit beta [K02649]
  pik3r1 (133490095): phosphatidylinositol 3-kinase regulatory subunit alpha isoform X1 [K02649]
  prkcab (133466213): protein kinase C alpha type isoform X1 [K02677; EC 2.7.11.13]
  133477529: protein kinase C alpha type-like isoform X1 [K02677; EC 2.7.11.13]
  133477792: GTPase HRas [K02833]
  fzd10 (133475638): frizzled-10 [K02842]
  fzd9b (133482589): frizzled-9b [K02842]
  rps6 (133477496): small subunit ribosomal protein S6e [K02991]
  lrp6 (133472165): low-density lipoprotein receptor-related protein 6 isoform X1 [K03068]
  gsk3ba (133487061): glycogen synthase kinase-3 beta isoform X1 [K03083; EC 2.7.11.26]
  133476943: son of sevenless [K03099]
  sos2 (133487316): son of sevenless homolog 2 [K03099]
  tnfa (133470890): tumor necrosis factor a (TNF superfamily, member 2) [K03156]
  tnfrsf1a (133479490): tumor necrosis factor receptor superfamily member 1A [K03158]
  si:ch211-112c15.8 (133482633): tumor necrosis factor receptor superfamily member 1A isoform X1 [K03158]
  wnt1 (133478397): protein Wnt-1 [K03209]
  133484079: translation initiation factor 4B [K03258]
  eif4e2rs1 (133472360): translation initiation factor 4E [K03259]
  133484647: translation initiation factor 4E [K03259]
  eif4e1c (133486019): translation initiation factor 4E [K03259]
  eif4eb (133487354): translation initiation factor 4E [K03259]
  eif4e2 (133488680): translation initiation factor 4E [K03259]
  133480038: S-phase kinase-associated protein 2-like isoform X1 [K03875]
  133480041: S-phase kinase-associated protein 2-like isoform X1 [K03875]
  133480043: S-phase kinase-associated protein 2-like isoform X1 [K03875]
  skp2 (133489974): S-phase kinase-associated protein 2 [K03875]
  grb2b (133466512): growth factor receptor-bound protein 2b isoform X1 [K04364]
  braf (133472286): serine/threonine-protein kinase B-raf isoform X1 [K04365; EC 2.7.11.1]
  raf1a (133487624): raf-1 proto-oncogene, serine/threonine kinase a isoform X1 [K04366; EC 2.7.11.1]
  map2k1 (133478460): dual specificity mitogen-activated protein kinase kinase 1 isoform X1 [K04368; EC 2.7.12.2]
  map2k2a (133481008): dual specificity mitogen-activated protein kinase kinase 2a [K04369; EC 2.7.12.2]
  lamtor3 (133487657): ragulator complex protein LAMTOR3 [K04370]
  mapk3 (133466092): mitogen-activated protein kinase 3 [K04371; EC 2.7.11.24]
  mapk1 (133474857): mitogen-activated protein kinase 1 [K04371; EC 2.7.11.24]
  133469922: ribosomal protein S6 kinase alpha-3 isoform X1 [K04373; EC 2.7.11.1]
  rps6ka2 (133474364): ribosomal protein S6 kinase alpha-2 [K04373; EC 2.7.11.1]
  rps6kal (133485040): ribosomal protein S6 kinase alpha-6 isoform X1 [K04373; EC 2.7.11.1]
  rps6ka1 (133487408): ribosomal protein S6 kinase alpha-1 isoform X1 [K04373; EC 2.7.11.1]
  akt3b (133476580): RAC-gamma serine/threonine-protein kinase [K04456; EC 2.7.11.1]
  akt2 (133482790): RAC-beta serine/threonine-protein kinase isoform X1 [K04456; EC 2.7.11.1]
  akt3a (133486243): RAC-gamma serine/threonine-protein kinase isoform X1 [K04456; EC 2.7.11.1]
  akt1 (133487385): RAC-alpha serine/threonine-protein kinase isoform X1 [K04456; EC 2.7.11.1]
  133469133: inhibitor of nuclear factor kappa-B kinase subunit alpha-like isoform X1 [K04467; EC 2.7.11.10]
  133485849: inhibitor of nuclear factor kappa-B kinase subunit alpha-like [K04467; EC 2.7.11.10]
  133478102: rho-related GTP-binding protein RhoA-D-like [K04513]
  rhoab (133481178): rho-related GTP-binding protein RhoA-B [K04513]
  133483373: rho-related GTP-binding protein RhoA-B [K04513]
  133484190: rho-related GTP-binding protein RhoA-D [K04513]
  133486779: rho-related GTP-binding protein RhoA-C-like [K04513]
  ins (133467054): insulin [K04526]
  133467349: insulin [K04526]
  133485005: insulin [K04526]
  insrb (133481278): insulin receptor b isoform X1 [K04527; EC 2.7.10.1]
  insra (133489349): insulin receptor a [K04527; EC 2.7.10.1]
  rps6kb1a (133467607): ribosomal protein S6 kinase beta-1 isoform X1 [K04688; EC 2.7.11.1]
  133477410: ribosomal protein S6 kinase beta-2-like isoform X1 [K04688; EC 2.7.11.1]
  rps6kb1b (133482095): ribosomal protein S6 kinase beta-1 [K04688; EC 2.7.11.1]
  igf1rb (133474106): insulin-like growth factor 1b receptor isoform X1 [K05087; EC 2.7.10.1]
  igf1ra (133478285): insulin-like growth factor 1a receptor [K05087; EC 2.7.10.1]
  igf1 (133472083): insulin-like growth factor I [K05459]
  igf3 (133486846): insulin-like growth factor 3 [K05459]
  pdpk1b (133469481): 3-phosphoinositide-dependent protein kinase 1 [K06276; EC 2.7.11.1]
  slc3a2a (133473020): solute carrier family 3 member 2a [K06519]
  133479631: amino acid transporter heavy chain SLC3A2-like [K06519]
  si:dkey-202g17.3 (133482101): amino acid transporter heavy chain SLC3A2 [K06519]
  prkaa2 (133480523): 5'-AMP-activated protein kinase catalytic subunit alpha-2 isoform X1 [K07198; EC 2.7.11.31]
  prkaa1 (133490034): 5'-AMP-activated protein kinase catalytic subunit alpha-1 [K07198; EC 2.7.11.31]
  mtor (133475003): serine/threonine-protein kinase mTOR isoform X1 [K07203; EC 2.7.11.1]
  rptor (133476524): regulatory-associated protein of mTOR isoform X1 [K07204]
  133465085: eukaryotic translation initiation factor 4E binding protein 1 [K07205]
  eif4ebp1 (133475505): eukaryotic translation initiation factor 4E binding protein 1 [K07205]
  tsc1b (133490054): TSC complex subunit 1b isoform X1 [K07206]
  tsc2 (133476343): tuberin isoform X1 [K07207]
  rhebl1 (133483891): ras homolog, mTORC1 binding like 1 [K07208]
  rheb (133488610): GTP-binding protein Rheb isoform X1 [K07208]
  ikbkb (133475135): inhibitor of nuclear factor kappa-B kinase subunit beta [K07209; EC 2.7.11.10]
  stk11 (133488658): serine/threonine-protein kinase STK11 isoform X1 [K07298; EC 2.7.11.1]
  zgc:55558 (133465751): GTPase KRas isoform X1 [K07827]
  kras (133477772): GTPase KRas isoform X1 [K07827]
  mlst8 (133469599): target of rapamycin complex subunit lst8 isoform X1 [K08266]
  133475595: rapamycin-insensitive companion of mTOR-like isoform X1 [K08267]
  ddit4 (133469042): DNA damage-inducible transcript 4 protein [K08270]
  133485585: DNA-damage-inducible transcript 4 [K08270]
  strada (133466647): STE20-related kinase adapter protein alpha isoform X1 [K08271]
  cab39 (133482126): calcium binding protein 39 [K08272]
  cab39l1 (133484853): calcium binding protein 39 [K08272]
  cab39l (133490056): calcium binding protein 39 [K08272]
  flcn (133478977): folliculin [K09594]
  clip1b (133465189): CAP-Gly domain-containing linker protein 1 isoform X1 [K10421]
  clip1a (133474860): CAP-Gly domain-containing linker protein 1 isoform X1 [K10421]
  telo2 (133468869): telomere length regulation protein [K11137]
  sgk1 (133468689): serine/threonine-protein kinase Sgk1 isoform X1 [K13302; EC 2.7.11.1]
  si:ch211-195b13.1 (133470766): STKc_SGK domain-containing protein isoform X1 [K13302; EC 2.7.11.1]
  slc7a5 (133477817): solute carrier family 7 (L-type amino acid transporter), member 5 [K13780]
  133482594: solute carrier family 7 (L-type amino acid transporter), member 5 [K13780]
  sec13 (133483025): protein SEC13 homolog [K14004]
  seh1l (133479300): nucleoporin SEH1 [K14299]
  slc38a9 (133465265): solute carrier family 38 (sodium-coupled neutral amino acid transporter), member 9 [K14995]
  rnf152 (133470138): E3 ubiquitin-protein ligase rnf152 isoform X1 [K15705; EC 2.3.2.27]
  lpin1b (133468649): phosphatidate phosphatase LPIN1 isoform X1 [K15728; EC 3.1.3.4]
  133470380: phosphatidate phosphatase LPIN2-like isoform X1 [K15728; EC 3.1.3.4]
  lpin1a (133474305): phosphatidate phosphatase LPIN1 [K15728; EC 3.1.3.4]
  zgc:123305 (133484047): zgc:123305 isoform X1 [K15728; EC 3.1.3.4]
  lpin2 (133488444): phosphatidate phosphatase LPIN2 isoform X1 [K15728; EC 3.1.3.4]
  si:ch211-284e13.4 (133466883): insulin receptor substrate 1-B isoform X1 [K16172]
  si:ch73-335l21.1 (133472768): insulin receptor substrate 1-B isoform X1 [K16172]
  akt1s1 (133465513): uncharacterized protein akt1s1 isoform X1 [K16184]
  rraga (133467666): ras-related GTP-binding protein A isoform X1 [K16185]
  133471462: Ras-related GTP-binding protein C/D [K16186]
  rragca (133479865): ras-related GTP binding Ca isoform X1 [K16186]
  lamtor5 (133485045): ragulator complex protein LAMTOR5 [K16344]
  stradb (133483849): LOW QUALITY PROTEIN: STE20-related kinase adapter protein beta [K17532]
  prkcbb (133466239): protein kinase C beta type isoform X1 [K19662; EC 2.7.11.13]
  133477257: protein kinase C beta type-like isoform X1 [K19662; EC 2.7.11.13]
  prkcg (133480082): protein kinase C gamma type isoform X1 [K19663; EC 2.7.11.13]
  133471521: growth factor receptor-bound protein 10-like isoform X1 [K20064]
  133480191: growth factor receptor-bound protein 10-like isoform X1 [K20064]
  sesn2 (133470915): sestrin-2 isoform X1 [K20394]
  tbc1d7 (133480813): TBC1 domain family member 7 isoform X1 [K20396]
  lamtor1 (133482583): ragulator complex protein LAMTOR1 [K20397]
  lamtor2 (133479002): ragulator complex protein LAMTOR2 [K20398]
  lamtor4 (133472209): ragulator complex protein LAMTOR4 [K20399]
  fnip1 (133467532): folliculin-interacting protein 1 [K20400]
  deptor (133479044): DEP domain-containing mTOR-interacting protein isoform X1 [K20402]
  si:dkeyp-97e7.9 (133483471): DEP domain-containing mTOR-interacting protein [K20402]
  tti1 (133475339): TELO2-interacting protein 1 [K20403]
  depdc5 (133488551): GATOR1 complex protein DEPDC5 isoform X1 [K20404]
  nprl2 (133483326): GATOR complex protein NPRL2 isoform X1 [K20405]
  nprl3 (133465499): GATOR complex protein NPRL3 isoform X1 [K20406]
  mios (133479909): GATOR2 complex protein MIOS [K20407]
  wdr24 (133469105): GATOR2 complex protein WDR24 isoform X1 [K20408]
  wdr59 (133469799): GATOR2 complex protein WDR59 isoform X1 [K20409]
  mapkap1 (133490088): target of rapamycin complex 2 subunit MAPKAP1 isoform X1 [K20410]
  133471950: proline-rich protein 5-like isoform X1 [K20411]
  prr5a (133477811): proline-rich protein 5a isoform X1 [K20411]
  133478710: uncharacterized protein LOC133478710 isoform X1 [K20411]
  ulk1a (133475642): serine/threonine-protein kinase ULK1a isoform X1 [K21357; EC 2.7.11.1]
  ulk1b (133490070): serine/threonine-protein kinase ULK1 isoform X1 [K21357; EC 2.7.11.1]
  castor1 (133474804): cytosolic arginine sensor for mTORC1 subunit 1 [K23080]
  castor2 (133467434): cytosolic arginine sensor for mTORC1 subunit 2 [K23081]
